Vitamins and Cofactor Biosynthesis in Lutimaribacter saemankumensis DSM 28010
Subsystem of EMBL GEMs Lutimaribacter saemankumensis DSM 28010, a genome-scale metabolic model of Lutimaribacter saemankumensis DSM 28010. It holds 7 reactions and 5 genes.
The model file names no subsystems; reactions are grouped by the subsystem or pathway that their identifiers have in BiGG, VMH, KEGG or MetaCyc, so a group may be only a fragment of its pathway.

1. Acyl Carrier Protein Synthase (ACPS), EC 3.6.1.-
   Coenzyme A + H2O → 2 H+ + Pantetheine 4'-phosphate + Adenosine 3',5'-bisphosphate  (cytosol)
   Genes: WP_090028792.1

2. Oxygen Independent coproporphyrinogen-III oxidase (CPPPGOAN2)
   2 S-Adenosyl-L-methionine + Coproporphyrinogen III + 2 Nicotinamide adenine dinucleotide phosphate - reduced + 2 Ferredoxin (oxidized form 4:2) → 2 CO2 + 2 5'-Deoxyadenosine + 2 H+ + 2 L-Methionine + 2 Nicotinamide adenine dinucleotide phosphate + Protoporphyrinogen IX + 2 Ferredoxin (reduced form 4:2)  (cytosol)
   Genes: WP_090028805.1

3. Protoporphyrinogen oxidase (anaerobic, menaquinone) (PPPGO2)
   3 Menaquinone 8 + Protoporphyrinogen IX → 3 Menaquinol 8 + Protoporphyrin  (cytosol)
   Genes: WP_090026673.1

4. Hydroxymethylpyrimidine kinase (CTP) (HMPK2)
   4-Amino-5-hydroxymethyl-2-methylpyrimidine + CTP → 4-Amino-2-methyl-5-phosphomethylpyrimidine + CDP + H+  (cytosol)
   Genes: WP_090029377.1

5. Hydroxymethylpyrimidine kinase (UTP) (HMPK3)
   4-Amino-5-hydroxymethyl-2-methylpyrimidine + UTP → 4-Amino-2-methyl-5-phosphomethylpyrimidine + H+ + UDP  (cytosol)
   Genes: WP_090029377.1

6. Hydroxymethylpyrimidine kinase (GTP) (HMPK4)
   4-Amino-5-hydroxymethyl-2-methylpyrimidine + GTP → 4-Amino-2-methyl-5-phosphomethylpyrimidine + GDP + H+  (cytosol)
   Genes: WP_090029377.1

7. Phosphopantothenate-cysteine ligase (PPNCL), EC 6.3.2.5
   D-4'-Phosphopantothenate + CTP + L-Cysteine → N-((R)-4-Phosphopantothenoyl)-L-cysteine + CDP + H+ + Phosphate  (cytosol)
   Genes: WP_090027267.1

Genes: WP_090028792.1, WP_090028805.1, WP_090029377.1, WP_090027267.1, WP_090026673.1